Alpha-ribazole biosynthesis in Mycobacteroides chelonae

Class: Nucleoside biosynthesis. Proteins placed by automatic annotation (unreviewed entries).

Sub-pathway: alpha-ribazole from 5,6-dimethylbenzimidazole
Step 1 of 2: nicotinate-nucleotide--dimethylbenzimidazole phosphoribosyltransferase (EC 2.4.2.21). Genes: cobT (BKG84_02140, A0A1S1LYD2)
  5,6-dimethylbenzimidazole + nicotinate beta-D-ribonucleotide = alpha-ribazole 5'-phosphate + nicotinate + H(+) [RHEA:11196]
